Mismatch repair - Halomonas sp. R57-5
KEGG pathway ham03430
Organism: Halomonas sp. R57-5 (Prokaryotes > Bacteria > other Gammaproteobacteria > Halomonas)
Projected from a reference pathway through KEGG orthologs, so not all of it need apply to this organism.
Class: Genetic Information Processing > Replication and repair

Genes:
  HALO3838: DNA mismatch repair protein MutS [K03555]
  HALO3000: DNA mismatch repair protein MutL [K03572]
  HALO0059: DNA helicase, UvrD/REP type [K03657; EC 5.6.2.4]
  HALO2883: ATP-dependent DNA helicase rep [K03657; EC 5.6.2.4]
  HALO1658: Putative DNA helicase, DNA helicase UvrD/REP type domain [K03657; EC 5.6.2.4]
  HALO4127: Exodeoxyribonuclease I [K01141; EC 3.1.11.1]
  HALO3799: Exodeoxyribonuclease 7 large subunit [K03601; EC 3.1.11.6]
  HALO0256: Exodeoxyribonuclease 7 small subunit [K03602; EC 3.1.11.6]
  HALO4111: Exonuclease RecJ [K07462; EC 3.1.-.-]
  HALO4423: Single-stranded DNA-binding protein [K03111]
  HALO4050: DNA polymerase III subunit alpha [K02337; EC 2.7.7.7]
  HALO4526: DNA polymerase III subunit beta [K02338; EC 2.7.7.7]
  HALO1872: DNA polymerase III, subunit gamma/tau [K02343; EC 2.7.7.7]
  HALO2162: DNA polymerase III, delta subunit [K02340; EC 2.7.7.7]
  HALO2887: DNA polymerase III subunit delta [K02341; EC 2.7.7.7]
  HALO2618: DNA polymerase III subunit epsilon-like protein [K02342; EC 2.7.7.7]
  HALO1307: DNA polymerase III polC-type [K02342; EC 2.7.7.7]
  HALO2362: DNA polymerase III subunit epsilon [K02342; EC 2.7.7.7]
  HALO2370: Excinuclease cho [K02342; EC 2.7.7.7]
  HALO1092: Putative uncharacterized protein [K02342; EC 2.7.7.7]
  HALO4020: DNA polymerase III subunit chi [K02339; EC 2.7.7.7]
  HALO4161: DNA ligase B [K01972; EC 6.5.1.2]
  HALO3814: DNA ligase-Polydeoxyribonucleotide synthase [NAD(+)] [K01972; EC 6.5.1.2]
